Organism: Bradyrhizobium ivorense. Proteins placed by automatic annotation (unreviewed entries).

Other members. Genes: acpP_2 (CI1B_39380, A0A508TDY4)

Pathway: KDO(2)-lipid A biosynthesis (glycolipid biosynthesis) in Bradyrhizobium ivorense.
